Histidine metabolism in Moraxella canis CCUG 8415A 8415T1
Subsystem of AGORA2 Moraxella canis CCUG 8415A 8415T1, a genome-scale metabolic model of Moraxella canis CCUG 8415A 8415T1, version 2.01. It holds 14 reactions and 14 genes.
Reactions are grouped by the subsystem they have in other AGORA2 strains.

- ATP + 5-Phospho-alpha-D-ribose 1-diphosphate -> Diphosphate + 1-(5-Phosphoribosyl)-ATP in the cytoplasm. ATP phosphoribosyltransferase (EC 2.4.2.17), encoded by B0180_RS05770 or (unknown gene and B0180_RS06405).
- H2O + 1-(5-Phosphoribosyl)-ATP -> H+ + Diphosphate + 1-(5-Phosphoribosyl)-AMP in the cytoplasm. phosphoribosyl-ATP pyrophosphatase (EC 3.6.1.31), encoded by B0180_RS04485 and B0180_RS04485.
- H2O + 1-(5-Phosphoribosyl)-AMP -> 1-(5-Phosphoribosyl)-5-[(5-phosphoribosylamino)methylideneamino]imidazole-4-carboxamide in the cytoplasm. phosphoribosyl-AMP cyclohydrolase (EC 3.5.4.19), encoded by B0180_RS04485 and B0180_RS04485.
- 1-(5-Phosphoribosyl)-5-[(5-phosphoribosylamino)methylideneamino]imidazole-4-carboxamide <-> 5-[(5-phospho-1-deoxyribulos-1-ylamino)methylideneamino]-1-(5-phosphoribosyl)imidazole-4-carboxamide in the cytoplasm. 1-(5-phosphoribosyl)-5-[(5-phosphoribosylamino)methylideneamino)imidazole-4-carboxamide isomerase (EC 5.3.1.16), encoded by B0180_RS09105.
- L-glutamine + 5-[(5-phospho-1-deoxyribulos-1-ylamino)methylideneamino]-1-(5-phosphoribosyl)imidazole-4-carboxamide -> 5-Amino-1-(5-Phospho-D-ribosyl)imidazole-4-carboxamide + D-erythro-1-(Imidazol-4-yl)glycerol 3-phosphate + L-glutamate + H+ in the cytoplasm. Imidazole-glycerol-3-phosphate synthase (EC 2.4.2.-), encoded by B0180_RS05380 and B0180_RS05065.
- D-erythro-1-(Imidazol-4-yl)glycerol 3-phosphate -> H2O + 3-(Imidazol-4-yl)-2-oxopropyl phosphate in the cytoplasm. imidazoleglycerol-phosphate dehydratase (EC 4.2.1.19), encoded by B0180_RS05070.
- 2-Oxoglutarate + L-Histidinol phosphate <-> L-glutamate + 3-(Imidazol-4-yl)-2-oxopropyl phosphate in the cytoplasm. Histidinol-phosphate aminotransferase (EC 2.6.1.9), encoded by unknown gene and B0180_RS05785.
- L-Histidinol + NAD+ <-> H+ + L-Histidinal + NADH in the cytoplasm. L-histidinol:NAD+ oxidoreductase, encoded by B0180_RS05780.
- H2O + L-Histidinal + NAD+ -> 2 H+ + L-histidine + NADH in the cytoplasm. L-histidinal:NAD+ oxidoreductase, encoded by B0180_RS05780.
- L-histidine -> Ammonium + Urocanate in the cytoplasm. Histidase (EC 4.3.1.3), encoded by B0180_RS01505.
- H2O + Urocanate -> 4-Imidazolone-5-propanoate in the cytoplasm. Urocanase (EC 4.2.1.49), encoded by B0180_RS01525.
- 4-Imidazolone-5-propanoate + H2O -> N-Formimidoyl-L-glutamate + H+ in the cytoplasm. Imidazolonepropionase (EC 3.5.2.7), encoded by B0180_RS01495.
- N-Formimidoyl-L-glutamate + H2O + H+ -> Formamide + L-glutamate in the cytoplasm. formimidoylglutamase (EC 3.5.3.8), encoded by B0180_RS01500.
- H2O + imidazole-4-acetaldehyde + NAD+ -> 2 H+ + imidazol-4-ylacetate + NADH in the cytoplasm. Imidazole Acetaldeyde Dehydrogenase (EC 1.2.1.3), encoded by B0180_RS00570.